One subsystem of EMBL GEMs Nitrosomonas halophila Nm1, a genome-scale metabolic model of Nitrosomonas halophila Nm1: 4 reactions and 3 genes.
The model file names no subsystems; reactions are grouped by the subsystem or pathway that their identifiers have in BiGG, VMH, KEGG or MetaCyc, so a group may be only a fragment of its pathway.

- L-Malate + NAD+ => CO2 + NADH + Pyruvate in the cytosol. Malic enzyme (NAD) (EC 1.1.1.39), encoded by WP_090413750.1.
- H2O + Diphosphate => H+ + 2 Phosphate in the cytosol. Inorganic diphosphatase (EC 3.6.1.1), encoded by WP_090415584.1.
- H2O + Inorganic triphosphate => H+ + Phosphate + Diphosphate in the cytosol. Inorganic triphosphatase (EC 3.6.1.25), encoded by WP_090415584.1.
- CO2 + H2O + Phosphoenolpyruvate => H+ + Oxaloacetate + Phosphate in the cytosol. Phosphoenolpyruvate carboxylase (EC 4.1.1.31), encoded by WP_090414609.1.

Genes: WP_090413750.1, WP_090415584.1, WP_090414609.1

Subsystem: Anaplerotic Reactions